L-proline degradation into L-glutamate in Sphingobium indicum UT26S

Class: Amino-acid degradation. Proteins placed by automatic annotation (unreviewed entries).

Sub-pathway: L-glutamate from L-proline
Step 2 of 2: L-glutamate gamma-semialdehyde dehydrogenase (EC 1.2.1.88); proline dehydrogenase (EC 1.5.5.2). Genes: putA (SJA_C2-00750, D4Z7G9)
  L-glutamate 5-semialdehyde + NAD(+) + H2O = L-glutamate + NADH + 2 H(+) [RHEA:30235]
  L-proline + a quinone = (S)-1-pyrroline-5-carboxylate + a quinol + H(+) [RHEA:23784]
